Glycerophospholipid metabolism in Cupriavidus pauculus

Class: Membrane lipid metabolism. Proteins placed by automatic annotation (unreviewed entries).

Member: glycerol-3-phosphate dehydrogenase [NAD(P)(+)] (EC 1.1.1.94); glycerol-3-phosphate dehydrogenase (NAD(+)) (EC 1.1.1.8). Genes: gpsA (CYJ10_02405, A0A2N5CIY4), gpsA (EHF44_04105, A0A3G8GWU3), gpsA (FOB72_13215, A0A5P2H4I4)
  sn-glycerol 3-phosphate + NAD(+) = dihydroxyacetone phosphate + NADH + H(+) [RHEA:11092]
  sn-glycerol 3-phosphate + NADP(+) = dihydroxyacetone phosphate + NADPH + H(+) [RHEA:11096]
